Pentose phosphate pathway in Dictyostelium purpureum

Class: Carbohydrate degradation. Proteins placed by automatic annotation (unreviewed entries).

Sub-pathway: D-ribose 5-phosphate from D-ribulose 5-phosphate (non-oxidative stage)
Step 1 of 1: ribose-5-phosphate isomerase (EC 5.3.1.6). Genes: DICPUDRAFT_158443 (F1A1M7)
  aldehydo-D-ribose 5-phosphate = D-ribulose 5-phosphate [RHEA:14657]

Sub-pathway: D-glyceraldehyde 3-phosphate and beta-D-fructose 6-phosphate from D-ribose 5-phosphate and D-xylulose 5-phosphate (non-oxidative stage)
Step 2 of 3: transaldolase (EC 2.2.1.2). Genes: DICPUDRAFT_46484 (F0ZEY9)
  D-sedoheptulose 7-phosphate + D-glyceraldehyde 3-phosphate = D-erythrose 4-phosphate + beta-D-fructose 6-phosphate [RHEA:17053]

Sub-pathway: D-ribulose 5-phosphate from D-glucose 6-phosphate (oxidative stage)
Step 1 of 3: glucose-6-phosphate dehydrogenase (NADP(+)) (EC 1.1.1.49); glucose-6-phosphate dehydrogenase [NAD(P)(+)] (EC 1.1.1.363). Genes: DICPUDRAFT_45843 (F0ZC67)
  D-glucose 6-phosphate + NADP(+) = 6-phospho-D-glucono-1,5-lactone + NADPH + H(+) [RHEA:15841]
Step 2 of 3: 6-phosphogluconolactonase (EC 3.1.1.31). Genes: DICPUDRAFT_34691 (F0ZN66)
  6-phospho-D-glucono-1,5-lactone + H2O = 6-phospho-D-gluconate + H(+) [RHEA:12556]
Step 3 of 3: phosphogluconate dehydrogenase (NADP(+)-dependent, decarboxylating) (EC 1.1.1.44). Genes: DICPUDRAFT_51512 (F1A439)
  6-phospho-D-gluconate + NADP(+) = D-ribulose 5-phosphate + CO2 + NADPH [RHEA:10116]
